L-histidine biosynthesis in Phytophthora nicotianae P1569

Class: Amino-acid biosynthesis. Proteins placed by automatic annotation (unreviewed entries).

Sub-pathway: L-histidine from 5-phospho-alpha-D-ribose 1-diphosphate
Step 1 of 9: ATP phosphoribosyltransferase (EC 2.4.2.17). Genes: F443_10266 (V9F418)
  1-(5-phospho-beta-D-ribosyl)-ATP + diphosphate = 5-phospho-alpha-D-ribose 1-diphosphate + ATP [RHEA:18473]
Step 3 of 9: phosphoribosyl-AMP cyclohydrolase (EC 3.5.4.19); phosphoribosyl-ATP diphosphatase (EC 3.6.1.31). Genes: F443_10362 (V9F064)
  1-(5-phospho-beta-D-ribosyl)-5'-AMP + H2O = 1-(5-phospho-beta-D-ribosyl)-5-[(5-phospho-beta-D-ribosylamino)methylideneamino]imidazole-4-carboxamide [RHEA:20049]
  1-(5-phospho-beta-D-ribosyl)-ATP + H2O = 1-(5-phospho-beta-D-ribosyl)-5'-AMP + diphosphate + H(+) [RHEA:22828]
Step 5 of 9: imidazole glycerol-phosphate synthase (EC 4.3.2.10); glutaminase (EC 3.5.1.2). Genes: F443_20900 (V9DZY0)
  5-[(5-phospho-1-deoxy-D-ribulos-1-ylimino)methylamino]-1-(5-phospho-beta-D-ribosyl)imidazole-4-carboxamide + L-glutamine = D-erythro-1-(imidazol-4-yl)glycerol 3-phosphate + 5-amino-1-(5-phospho-beta-D-ribosyl)imidazole-4-carboxamide + L-glutamate + H(+) [RHEA:24793]
  L-glutamine + H2O = L-glutamate + NH4(+) [RHEA:15889]
Step 6 of 9: imidazoleglycerol-phosphate dehydratase (EC 4.2.1.19). Genes: F443_10771 (V9F1A9)
  D-erythro-1-(imidazol-4-yl)glycerol 3-phosphate = 3-(imidazol-4-yl)-2-oxopropyl phosphate + H2O [RHEA:11040]

Not placed at a step:
Other members. Genes: F443_12291 (V9EVU6)
